Phosphatidylglycerol biosynthesis in Pseudoloma neurophilia

Class: Phospholipid metabolism. Proteins placed by automatic annotation (unreviewed entries).

Sub-pathway: phosphatidylglycerol from CDP-diacylglycerol
Step 1 of 2: CDP-diacylglycerol--glycerol-3-phosphate 1-phosphatidyltransferase (EC 2.7.8.5). Genes: M153_123140001 (A0A0R0LS48), M153_2900009588 (A0A0R0M4J5)
  a CDP-1,2-diacyl-sn-glycerol + sn-glycerol 3-phosphate = a 1,2-diacyl-sn-glycero-3-phospho-(1'-sn-glycero-3'-phosphate) + CMP + H(+) [RHEA:12593]
